EMBL GEMs Streptomyces phaeochromogenes NRRL B 1248: Valine, leucine, and isoleucine metabolism
Organism: Streptomyces phaeochromogenes NRRL B 1248
21 reactions and 22 genes.
The model file names no subsystems; reactions are grouped by the subsystem or pathway that their identifiers have in BiGG, VMH, KEGG or MetaCyc, so a group may be only a fragment of its pathway.

1. 3-hydroxyisobutyryl-CoA hydrolase (3HBCOAHL), EC 3.1.2.4
   H2O + (S)-3-Hydroxyisobutyryl-CoA => CoA + H+ + 3-Hydroxy-2-methylpropanoate  (cytosol)
   Genes: WP_055615690.1

2. 3-hydroxyisobutyrate dehydrogenase (HIBDkt), EC 1.1.1.35
   NAD+ + 3-Hydroxy-2-methylpropanoate => H+ + NADH + (S)-Methylmalonate semialdehyde  (cytosol)

3. Acyl CoA dehydrogenase  isobutyryl CoA (ACOADH2), EC 1.3.99.2
   O2 + 2 Isobutyryl-CoA => 2 H2O + 2 2-Methylprop-2-enoyl-CoA  (cytosol)
   Genes: WP_055610449.1 or WP_055612247.1

4. Dihydroxy-acid dehydratase (2,3-dihydroxy-3-methylbutanoate) (DHAD1), EC 4.2.1.9
   (R)-2,3-Dihydroxy-3-methylbutanoate => 3-Methyl-2-oxobutanoate + H2O  (cytosol)
   Genes: WP_055616498.1 or WP_055618251.1

5. 2-isopropylmalate synthase (IPPS), EC 2.3.3.13
   3-Methyl-2-oxobutanoate + Acetyl-CoA + H2O => 3-Carboxy-3-hydroxy-4-methylpentanoate + CoA + H+  (cytosol)
   Genes: WP_055611008.1 or WP_055616047.1

6. 2-isopropylmalate hydratase (IPPMIb), EC 4.2.1.33
   2-Isopropylmaleate + H2O <=> 3-Carboxy-3-hydroxy-4-methylpentanoate  (cytosol)
   Genes: leuC and leuD

7. Valine dehydrogenase (VALDHr), EC 1.4.1.23, 1.4.1.9
   H2O + NAD+ + L-Valine <=> 3-Methyl-2-oxobutanoate + H+ + NADH + Ammonium  (cytosol)
   Genes: WP_055613826.1

8. Valine transaminase (VALTA), EC 2.6.1.6
   2-Oxoglutarate + L-Valine <=> 3-Methyl-2-oxobutanoate + L-Glutamate  (cytosol)
   Genes: WP_055612337.1 or OG437_RS10525

9. Valine-pyruvate aminotransferase (VPAMTr), EC 2.6.1.66
   3-Methyl-2-oxobutanoate + L-Alanine => Pyruvate + L-Valine  (cytosol)
   Genes: WP_055612426.1

10. 2-aceto-2-hydroxybutanoate synthase (ACHBS), EC 2.2.1.6
   2-Oxobutanoate + H+ + Pyruvate => (S)-2-Aceto-2-hydroxybutanoate + CO2  (cytosol)

11. Ketol-acid reductoisomerase (2-Acetolactate) (KARA2), EC 1.1.1.86
   (S)-2-Aceto-2-hydroxybutanoate + H+ + NADPH <=> (R)-2,3-Dihydroxy-3-methylpentanoate + NADP+  (cytosol)
   Genes: WP_055615061.1

12. Dihydroxy-acid dehydratase (2,3-dihydroxy-3-methylpentanoate) (DHAD2), EC 4.2.1.9
   (R)-2,3-Dihydroxy-3-methylpentanoate => (S)-3-Methyl-2-oxopentanoate + H2O  (cytosol)
   Genes: WP_055616498.1 or WP_055618251.1

13. Isoleucine transaminase (ILETA), EC 2.6.1.42
   2-Oxoglutarate + L-Isoleucine <=> (S)-3-Methyl-2-oxopentanoate + L-Glutamate  (cytosol)
   Genes: WP_055612337.1 or OG437_RS10525

14. Leucine transaminase (LEUTA), EC 2.6.1.67
   2-Oxoglutarate + L-Leucine <=> 4-Methyl-2-oxopentanoate + L-Glutamate  (cytosol)
   Genes: WP_055612337.1 or OG437_RS10525

15. L leucine dehydrogenase (LLEUDr), EC 1.4.1.9
   H2O + L-Leucine + NAD+ <=> 4-Methyl-2-oxopentanoate + H+ + NADH + Ammonium  (cytosol)
   Genes: WP_055613826.1

16. Acetolactate synthase (ACLS), EC 2.2.1.6
   H+ + 2 Pyruvate => (S)-2-Acetolactate + CO2  (cytosol)
   Genes: (OG437_RS40070 and ilvN) or (ilvN and OG437_RS33610) or (ilvN and WP_055618052.1)

17. Ketol-acid reductoisomerase (2,3-dihydroxy-3-methylbutanoate) (KARA1), EC 1.1.1.86
   (R)-2,3-Dihydroxy-3-methylbutanoate + NADP+ <=> (S)-2-Acetolactate + H+ + NADPH  (cytosol)
   Genes: WP_055615061.1

18. 3-isopropylmalate dehydrogenase (IPMD), EC 1.1.1.85
   3-Carboxy-2-hydroxy-4-methylpentanoate + NAD+ => 3-Carboxy-4-methyl-2-oxopentanoate + H+ + NADH  (cytosol)
   Genes: WP_055612336.1

19. 2-Oxo-4-methyl-3-carboxypentanoate decarboxylation (OMCDC), EC 1.1.1.85
   3-Carboxy-4-methyl-2-oxopentanoate + H+ => 4-Methyl-2-oxopentanoate + CO2  (cytosol)
   Genes: none (spontaneous)

20. 3-isopropylmalate dehydratase (IPPMIa), EC 4.2.1.33
   3-Carboxy-2-hydroxy-4-methylpentanoate <=> 2-Isopropylmaleate + H2O  (cytosol)
   Genes: leuC and leuD

21. L-threonine deaminase (THRD_L), EC 4.3.1.19
   L-Threonine => 2-Oxobutanoate + Ammonium  (cytosol)
   Genes: WP_055611198.1 or WP_055614196.1 or WP_055616586.1

Genes: WP_055615690.1, OG437_RS40070, ilvN, OG437_RS33610, WP_055618052.1, WP_055610449.1, WP_055612247.1, WP_055616498.1, WP_055618251.1, WP_055612337.1, OG437_RS10525, WP_055612336.1, leuC, leuD, WP_055611008.1, WP_055616047.1, WP_055615061.1, WP_055613826.1, WP_055611198.1, WP_055614196.1, WP_055616586.1, WP_055612426.1